Agmatine biosynthesis in Neisseria canis

Class: Amine and polyamine biosynthesis. Proteins placed by automatic annotation (unreviewed entries).

Sub-pathway: agmatine from L-arginine
Step 1 of 1: arginine decarboxylase (EC 4.1.1.19). Genes: speA (NCTC10296_00425, A0A1X3D0P3)
  L-arginine + H(+) = agmatine + CO2 [RHEA:17641]
